Metabolic network rhea_ENTFA of Enterococcus faecalis (strain ATCC 700802 / V583): one group of reactions.

- peptide-methionine (R)-S-oxide reductase: [thioredoxin]-dithiol + L-methionyl-(R)-S-oxide-[protein] <=> [thioredoxin]-disulfide + L-methionyl-[protein] + H2O [generic compartment 1]. Genes: EF_3164

Group: Oxidoreductases: acting on a sulfur group of donors (EC 1.8)
